Clusters of the STRING functional association network
Organism: Arachis hypogaea
Each line gives the genes, then the name.

A0A444WNP6, Ahy_B10g104307, Ahy_B05g079338, Ahy_B04g071091, Ahy_A07g032191, Ahy_A06g027893, Ahy_A04g019299 -> Mixed, incl. Topless family, and Transcription factor RADIALIS-like
Ahy_B10g103285, Ahy_B07g086273, Ahy_B06g079882, Ahy_A08g040868, Ahy_A01g001429 -> Mixed, incl. Tetraspanin, conserved site, and Cellulose biosynthesis
Ahy_B10g105292, Ahy_B08g089433, Ahy_B07g087590, Ahy_B05g074442, Ahy_B04g071703, Ahy_B03g064397, Ahy_B03g068044, Ahy_A09g042001, Ahy_A06g027244, Ahy_A03g012059 -> Mixed, incl. Regulation of membrane tubulation, and Aluminium induced protein
Ahy_B08g089433, Ahy_B07g087590, Ahy_B05g074442, Ahy_B04g071703, Ahy_B03g068044 -> Mixed, incl. Regulation of membrane tubulation, and Transcription factor RADIALIS-like
Ahy_B09g097756, Ahy_B06g085550, Ahy_B04g069702, Ahy_B04g071019, Ahy_B02g061545, Ahy_A09g043133, Ahy_A08g040641, Ahy_A06g026356 -> Mixed, incl. Establishment or maintenance of cytoskeleton polarity, and Kinesin-like protein KIF11-like
A0A444WRZ6, Ahy_B07g087586, Ahy_B03g063589, Ahy_A06g027330, Ahy_A04g018572 -> Mixed, incl. Calmodulin binding protein, central domain, and Transcription factor RADIALIS-like
Ahy_B05g076844, Ahy_A08g039420, Ahy_A07g036592, Ahy_A05g023477, Ahy_A03g012083 -> Mixed, incl. Mucilage extrusion from seed coat, and Positive regulation of flavonoid biosynthetic process
Ahy_B09g099878, Ahy_B01g055117, Ahy_A09g041909, Ahy_A09g042074, Ahy_A09g042434, Ahy_A09g042443, Ahy_A06g027342 -> Peptidyl-threonine dephosphorylation, and Tyrosine-protein kinase, catalytic domain
Ahy_B09g096878, Ahy_B04g070346, Ahy_B04g071614, Ahy_A09g046089, Ahy_A08g038367, Ahy_A08g038545, Ahy_A06g027326, Ahy_A05g024024, Ahy_A05g024381, Ahy_A05g025280 -> Mixed, incl. Protein SPIRAL1-like, and Ethylene insensitive 3-like protein, DNA-binding domain superfamily
Ahy_A09g046089, Ahy_A08g038367, Ahy_A08g038545, Ahy_A05g024024, Ahy_A05g025280 -> Mixed, incl. Ethylene insensitive 3-like protein, DNA-binding domain superfamily, and Proximal/distal pattern formation
A0A444WQB7, Ahy_B10g102157, Ahy_B09g095112, Ahy_B08g089906, Ahy_B07g086151, Ahy_B07g087138, Ahy_B06g080953, Ahy_B05g074499, Ahy_B04g070263, Ahy_B04g070345, Ahy_B04g071598, Ahy_B02g058328, Ahy_B02g059768, Ahy_B01g052143, Ahy_B01g056387, Ahy_A10g050232, Ahy_A10g051085, Ahy_A09g046068, Ahy_A08g040263, Ahy_A05g023967, Ahy_A04g020740, Ahy_A01g002002 -> Mostly uncharacterized, incl. Ethylene insensitive 3, and Mucilage extrusion from seed coat
A0A444WQB7, Ahy_B10g102157, Ahy_B09g095112, Ahy_B08g089906, Ahy_B07g087138, Ahy_B05g074499, Ahy_B04g070345, Ahy_B02g058328, Ahy_B02g059768, Ahy_B01g052143, Ahy_A09g046068, Ahy_A08g040263, Ahy_A05g023967, Ahy_A01g002002 -> Mostly uncharacterized, incl. Protein SWEETIE, and Tetratricopeptide repeat protein POLLENLESS 3/SULFUR DEFICIENCY-INDUCED 1
Ahy_B07g087138, Ahy_B04g070345, Ahy_B02g058328, Ahy_B02g059768, Ahy_B01g052143, Ahy_A09g046068, Ahy_A05g023967, Ahy_A01g002002 -> Mixed, incl. Protein SWEETIE, and PB1 domain
A0A444WQB7, Ahy_B10g102157, Ahy_B09g095112, Ahy_B08g089906, Ahy_B05g074499, Ahy_A08g040263 -> Mixed, incl. Tetratricopeptide repeat protein POLLENLESS 3/SULFUR DEFICIENCY-INDUCED 1, and Ethylene insensitive 3
Ahy_B06g080953, Ahy_B04g070263, Ahy_B04g071598, Ahy_A10g050232, Ahy_A10g051085, Ahy_A04g020740 -> Mixed, incl. Ethylene insensitive 3-like protein, DNA-binding domain superfamily, and Calmodulin binding protein, C-terminal domain
A0A444WW30, Ahy_B10g104413, Ahy_B09g094782, Ahy_A07g033580, Ahy_A06g028978, Ahy_A04g019488 -> Mixed, incl. Myb-like DNA-binding domain, and Negative regulation of translation in response to stress
Ahy_B09g095300, Ahy_B04g072427, Ahy_A10g050226, Ahy_A05g025279, Ahy_A01g004907 -> Mixed, incl. Tetratricopeptide repeat protein POLLENLESS 3/SULFUR DEFICIENCY-INDUCED 1, and Ethylene insensitive 3-like protein, DNA-binding domain superfamily
Ahy_B06g080954, Ahy_B03g063433, Ahy_A09g046296, Ahy_A05g025281, Ahy_A01g004905 -> Mixed, incl. Ethylene insensitive 3-like protein, DNA-binding domain superfamily, and Proximal/distal pattern formation
Ahy_B10g100602, Ahy_A10g047200, Ahy_A10g051341, Ahy_A09g046079, Ahy_A08g039280, Ahy_A04g017969, Ahy_A01g000088 -> Mixed, incl. AT1G29970-like, and Zinc-binding RING-finger
Ahy_B08g092562, Ahy_B07g087762, Ahy_B02g060182, Ahy_A06g030394, Ahy_A02g009821, Ahy_A01g000260 -> Mixed, incl. Microtubule-associated protein 70, and AKT phosphorylates targets in the cytosol
Ahy_B05g077269, Ahy_B02g059584, Ahy_A07g033388, Ahy_A04g020810, Ahy_A01g004333 -> Mixed, incl. Coiled-coil domain-containing protein SCD2-like, and Glycosyltransferase-like KOBITO 1
A0A444WPS8, Ahy_B10g102032, Ahy_B10g102031, Ahy_B08g092647, Ahy_B07g087749, Ahy_B06g080955, Ahy_B06g080951, Ahy_B05g075083, Ahy_B05g076846, Ahy_B05g077305, Ahy_B04g071402, Ahy_B03g061737, Ahy_B03g068801, Ahy_B02g057830, Ahy_B01g054614, Ahy_A10g047043, Ahy_A10g050523, Ahy_A07g031282, Ahy_A06g026363, Ahy_A05g023968, Ahy_A04g018390, Ahy_A03g016243, Ahy_A02g008639, Ahy_A01g000284, Ahy_A01g004904 -> Mostly uncharacterized, incl. Ethylene insensitive 3-like protein, DNA-binding domain superfamily, and Cellular response to molecule of bacterial origin
Ahy_B10g102032, Ahy_B08g092647, Ahy_B07g087749, Ahy_B06g080955, Ahy_B05g075083, Ahy_B05g077305, Ahy_B04g071402, Ahy_B03g068801, Ahy_B02g057830, Ahy_A10g050523, Ahy_A06g026363, Ahy_A05g023968, Ahy_A03g016243, Ahy_A02g008639, Ahy_A01g000284, Ahy_A01g004904 -> Mostly uncharacterized, incl. Tetraspanin, conserved site, and Protein SPIRAL1-like
Ahy_B10g102032, Ahy_B06g080955, Ahy_B05g077305, Ahy_B04g071402, Ahy_B03g068801, Ahy_B02g057830, Ahy_A10g050523, Ahy_A05g023968, Ahy_A03g016243, Ahy_A01g004904 -> Mixed, incl. Protein SPIRAL1-like, and Protein parting dancers
Ahy_B10g102032, Ahy_B06g080955, Ahy_B03g068801, Ahy_A05g023968, Ahy_A01g004904 -> Mixed, incl. Ethylene insensitive 3-like protein, DNA-binding domain superfamily, and Proximal/distal pattern formation
A0A444WTX8, Ahy_B08g092970, Ahy_A07g036001, Ahy_A06g029590, Ahy_A03g012935, Ahy_A01g001720 -> Mixed, incl. PDK/BCKDK protein kinase, and Serine/threonine phosphatases, family 2C, catalytic domain
Ahy_B10g102031, Ahy_B06g080951, Ahy_B05g076846, Ahy_B03g061737, Ahy_A10g047043, Ahy_A04g018390 -> Mixed, incl. Ethylene insensitive 3-like protein, DNA-binding domain superfamily, and Calmodulin binding protein, C-terminal domain
Ahy_B08g089816, Ahy_B08g092632, Ahy_B07g087850, Ahy_B06g084983, Ahy_B04g072317 -> Mixed, incl. Tetratricopeptide repeat protein POLLENLESS 3/SULFUR DEFICIENCY-INDUCED 1, and PB1 domain
A0A444WQB9, Ahy_B09g095299, Ahy_B03g061733, Ahy_B01g052648, Ahy_A10g048467, Ahy_A07g031065 -> Mixed, incl. Tetratricopeptide repeat protein POLLENLESS 3/SULFUR DEFICIENCY-INDUCED 1, and PB1 domain
Ahy_B10g106127, Ahy_B10g106544, Ahy_B05g077263, Ahy_B05g079333, Ahy_B04g071603, Ahy_B04g071652, Ahy_B01g055367, Ahy_B01g056886, Ahy_A09g043608, Ahy_A05g021818 -> Mixed, incl. Topless family, and Microtubule-associated protein 70
Ahy_B10g106127, Ahy_B05g077263, Ahy_B05g079333, Ahy_B01g056886, Ahy_A09g043608 -> Mixed, incl. Microtubule-associated protein 70, and Tub family
Ahy_B09g099858, Ahy_B08g090346, Ahy_B05g073816, Ahy_B05g074694, Ahy_B04g069803, Ahy_B02g058862, Ahy_B01g051384, Ahy_A09g046652, Ahy_A07g034835, Ahy_A06g028010, Ahy_A03g013124, Ahy_A03g017026 -> Mostly uncharacterized, incl. Chlororespiration, and Protein of unknown function DUF1005
Ahy_B05g073816, Ahy_B05g074694, Ahy_B02g058862, Ahy_A06g028010, Ahy_A03g017026 -> Mixed, incl. Protein of unknown function DUF1005, and PB1 domain
Ahy_B09g099858, Ahy_B04g069803, Ahy_A09g046652, Ahy_A07g034835, Ahy_A03g013124 -> Mixed, incl. Chlororespiration, and PRONE domain
Ahy_B09g099333, Ahy_B03g061694, Ahy_B03g068475, Ahy_A09g046066, Ahy_A08g040976, Ahy_A06g026669, Ahy_A02g005825 -> Mixed, incl. PB1 domain, and Calmodulin binding protein, C-terminal domain
Ahy_B10g100614, Ahy_B07g087024, Ahy_B04g071601, Ahy_B03g068869, Ahy_A09g041647, Ahy_A01g001235 -> Mixed, incl. ETO1-like, and Topless family
Ahy_B10g101055, Ahy_B04g071637, Ahy_B02g060627, Ahy_A09g044617, Ahy_A03g011382, Ahy_A02g006924 -> Mixed, incl. PB1 domain, and Mucilage extrusion from seed coat
Ahy_B06g079947, Ahy_B04g071683, Ahy_A07g034873, Ahy_A06g026456, Ahy_A06g027459 -> Cortical microtubule, and Positive regulation of transcription elongation from RNA polymerase II promoter
Ahy_B10g105422, Ahy_B03g066129, Ahy_B02g060964, Ahy_A09g044596, Ahy_A07g031064, Ahy_A03g011565 -> Mixed, incl. PB1 domain, and Calmodulin binding protein, C-terminal domain
A0A444WPX1, Ahy_B10g100444, Ahy_B01g053690, Ahy_B01g054869, Ahy_B01g056570, Ahy_A07g032054, Ahy_A06g030766, Ahy_A04g018041, Ahy_A03g016119, Ahy_A02g009775 -> Mixed, incl. AT1G29970-like, and RING/Ubox like zinc-binding domain
